Vesicle trafficking > post-Golgi trafficking > vesicle tethering > RAB-GTPase activities > C-class RAB GTPase
Schrenkiella parvula, MapMan bin assignment (PLAZA 5.0)

Identifier: 22.3.4.1.3
Parent bin: Vesicle trafficking > post-Golgi trafficking > vesicle tethering > RAB-GTPase activities

Genes assigned to this bin (3):
- Sp1g33180
- Sp3g08260
- Sp6g39220
